# Butanoate metabolism - Glycine max (soybean)
KEGG pathway gmx00650
Organism: Glycine max (soybean) (Eukaryotes > Plants > Eudicots > Pea family)
Derived from the reference map by orthology, which does not show that the pathway is active here.
Class: Metabolism > Carbohydrate metabolism

[GABA (gamma-Aminobutyrate) shunt (module M00027, complete in this genome)]
Step 1: L-Glutamate => 4-Aminobutanoate. L-Glutamate <=> 4-Aminobutanoate + CO2 (R00261, EC 4.1.1.15). Catalysed by glutamate decarboxylase: 100781791, 100782330, 100783047, 100787167, 100791696, 100796475, GAD (100796533), 100812201, GAD (547724).
Step 2: 4-Aminobutanoate <=> Succinate semialdehyde. 4-Aminobutanoate + Pyruvate <=> Succinate semialdehyde + L-Alanine (R10178, EC 2.6.1.96). Catalysed by 4-aminobutyrate---pyruvate transaminase: 100792355, 100815181.
Step 3: Succinate semialdehyde => Succinate. Succinate semialdehyde + NAD+ + H2O <=> Succinate + NADH + H+ (R00713, EC 1.2.1.24). Catalysed by succinate-semialdehyde dehydrogenase, mitochondrial: ALDH5F1 (100793318), ALDH5F2 (100808318).

[Ketone body biosynthesis, acetyl-CoA => acetoacetate/3-hydroxybutyrate/acetone (module M00088, partly present)]
Step 1: Acetyl-CoA <=> Acetoacetyl-CoA. 2 Acetyl-CoA <=> CoA + Acetoacetyl-CoA (R00238, EC 2.3.1.9). Catalysed by acetyl-CoA C-acetyltransferase: 100500596, 100776777, 100780213, 100804647.
Step 2: Acetoacetyl-CoA + Acetyl-CoA => (S)-3-Hydroxy-3-methylglutaryl-CoA. (S)-3-Hydroxy-3-methylglutaryl-CoA + CoA <=> Acetyl-CoA + H2O + Acetoacetyl-CoA (R01978, EC 2.3.3.10). Catalysed by hydroxymethylglutaryl-CoA synthase: 100777679, 100780554, 100782595, 100788028, 100794889.
Step 3: (S)-3-Hydroxy-3-methylglutaryl-CoA => Acetoacetate + Acetyl-CoA. (S)-3-Hydroxy-3-methylglutaryl-CoA <=> Acetyl-CoA + Acetoacetate (R01360, EC 4.1.3.4). Catalysed by hydroxymethylglutaryl-CoA lyase: 100777073, 100788349, 100791169, 100801507, 100817457.
Step 4: Acetoacetate <=> (R)-3-Hydroxybutanoate. Reaction R01361. No gene is listed for this step.
Step 5: From the product of step 3: Acetoacetate => Acetone. Reaction R01366. No gene is listed for this step.

[Further reactions]
- Pyruvate => (S)-2-Acetolactate. (S)-2-Acetolactate + CO2 <=> 2 Pyruvate (R00226, EC 2.2.1.6). Catalysed by acetolactate synthase I/II/III large subunit: 100782250, 100783934, 100798203, AHAS3 (100812402); acetolactate synthase I/III small subunit: 100779210, 100810297.
- Butanoic acid => Butanoyl-CoA. ATP + Butanoic acid + CoA <=> AMP + Diphosphate + Butanoyl-CoA (R01176, EC 6.2.1.2). Catalysed by acetate/butyrate---CoA ligase: 100777882, 100808187, 100811706.
- Crotonoyl-CoA <=> (S)-3-Hydroxybutanoyl-CoA. (S)-3-Hydroxybutanoyl-CoA <=> Crotonoyl-CoA + H2O (R03026, EC 4.2.1.17). Catalysed by enoyl-CoA hydratase: 100170725.
- (S)-3-Hydroxybutanoyl-CoA <=> Acetoacetyl-CoA. (S)-3-Hydroxybutanoyl-CoA + NADP+ <=> Acetoacetyl-CoA + NADPH + H+ (R01976, EC 1.1.1.157). Catalysed by 3-hydroxybutyryl-CoA dehydrogenase: 100170753.
- 2-Oxoglutarate => 2-Hydroxyglutarate. 2-Hydroxyglutarate + FAD <=> 2-Oxoglutarate + FADH2 (R03534, EC 1.1.99.2). Catalysed by 2-hydroxyglutarate dehydrogenase: 100798359.
- 4-Hydroxybutanoic acid <=> Succinate semialdehyde. 4-Hydroxybutanoic acid + NADP+ <=> Succinate semialdehyde + H+ + NADPH (R09281, EC 1.1.1.-). Catalysed by glyoxylate/succinic semialdehyde reductase: 100781928, 100802847, 100817216.

[Compounds on the reference map, across all species]
Pyruvate; Acetyl-CoA; L-Glutamate; 2-Oxoglutarate; Succinate; Succinyl-CoA; Fumarate; Methanol; Butanoyl-CoA; Acetoacetate; Acetone; Succinate semialdehyde; Butanoic acid; Acetoacetyl-CoA; 4-Aminobutanoate; (S)-3-Hydroxy-3-methylglutaryl-CoA; (R)-Malate; Diacetyl; (R)-Acetoin; Crotonoyl-CoA; 4-Hydroxybutanoic acid; (R)-3-Hydroxybutanoate; (S)-3-Hydroxybutanoyl-CoA; Maleic acid; Butanal; (S)-Acetoin; Propan-2-ol; Vinylacetyl-CoA; Glutaconyl-1-CoA; Butanoylphosphate; 2-Hydroxyglutarate; (R,R)-Butane-2,3-diol; (S,S)-Butane-2,3-diol; 2-Hydroxyglutaryl-CoA; (R)-3-Hydroxybutanoyl-CoA; (R)-3-((R)-3-Hydroxybutanoyloxy)butanoate; (S)-2-Acetolactate; 1-Butanol; Poly-beta-hydroxybutyrate; 3-Butynoate; 3-Butyn-1-al; 3-Butyn-1-ol; 4-Hydroxybutyryl-CoA; Methyl acetate; meso-2,3-Butanediol; Propane; Butane

[Modules complete in this genome]
- GABA (gamma-Aminobutyrate) shunt (M00027)

[Related pathways]
- Glycolysis / Gluconeogenesis; Citrate cycle (TCA cycle); Alanine, aspartate and glutamate metabolism; Arginine and proline metabolism; Pyruvate metabolism; Vitamin B6 metabolism
